Kinin-Kallikrein pathway
Organism: Pan troglodytes. WikiPathways WP5089.
This pathway was inferred from Homo sapiens pathway WP5089.gpml (WP5089_r139850) with a 87.0% conversion rate.
Classified as: kallikrein-kinin cascade pathway

Kinin-Kallikrein pathway for bradykinin formation that leads to bradykinin receptor 1 (BDKRB1) and receptor 2 (BDKRB2) activation in Homo sapiens starting from FXII.

Steps of the pathway:
- SERPING1 -| F12
- F12 -> KNG1
- KNG1 -> KLKB1
- KLKB1 -> Bradykinin
- Bradykinin -> Des-arg(9)-bradykinin (catalysed by CPN1)
- Bradykinin -> BDKRB2
- Des-arg(9)-bradykinin -> BDKRB1

Gene products (7): SERPING1, KLKB1, F12, CPN1, BDKRB1, BDKRB2, KNG1

Small molecules: Des-arg(9)-bradykinin

Diagram labels: Blood vessel
References:
- Bryant JW et al. (2009) Human plasma kallikrein-kinin system: physiological and biochemical parameters. Cardiovasc Hematol Agents Med Chem. PMID 19689262
- Garvin MR et al. (2020) A mechanistic model and therapeutic interventions for COVID-19 involving a RAS-mediated bradykinin storm. Elife. PMID 32633718